# Protein biosynthesis > translation termination

Organism: Helianthus annuus
Source: MapMan bin assignment (PLAZA 5.0)

Protein biosynthesis > translation termination > ribosome recycling factor (RLI/ABCE) (4):
HanXRQChr08g0227501, HanXRQChr08g0227511, HanXRQChr08g0233701, HanXRQChr11g0320321

Identifier: 17.6
Parent bin: Protein biosynthesis
Child terms with annotated genes: Protein biosynthesis > translation termination > ribosome recycling factor (RLI/ABCE) (4)
